Galactose metabolism in Artemisia annua

Class: Carbohydrate metabolism. Proteins placed by automatic annotation (unreviewed entries).

Member: UDP-glucose 4-epimerase (EC 5.1.3.2). Genes: CTI12_AA454880 (A0A2U1LPG2), CTI12_AA440650 (A0A2U1LY46), CTI12_AA041180 (A0A2U1PAS3), CTI12_AA097200 (A0A2U1PKQ9), CTI12_AA104350 (A0A2U1PWJ1)
  UDP-alpha-D-glucose = UDP-alpha-D-galactose [RHEA:22168]
Other members. Genes: CTI12_AA059650 (A0A2U1Q9B2)
